MapMan bin: Nucleotide metabolism > purines > ribonucleotide (RN) anabolism
Species: Hordeum vulgare
Database: MapMan bin assignment (PLAZA 5.0)
Identifier: 6.1.1
Parent bin: Nucleotide metabolism > purines
Child terms with annotated genes: Nucleotide metabolism > purines > ribonucleotide (RN) anabolism > phosphoribosyldiphosphate 5-amidotransferase (2); Nucleotide metabolism > purines > ribonucleotide (RN) anabolism > adenylosuccinate synthase (2); Nucleotide metabolism > purines > ribonucleotide (RN) anabolism > glycinamide RN synthetase (GARS) (1); Nucleotide metabolism > purines > ribonucleotide (RN) anabolism > glycinamide RN transformylase (1); Nucleotide metabolism > purines > ribonucleotide (RN) anabolism > formylglycinamidine RN synthase (3); Nucleotide metabolism > purines > ribonucleotide (RN) anabolism > aminoimidazole RN synthase (3); Nucleotide metabolism > purines > ribonucleotide (RN) anabolism > aminoimidazole RN carboxylase (1); Nucleotide metabolism > purines > ribonucleotide (RN) anabolism > N-succinyl 5-aminoimidazole-4-carboxamide RN synthase (1); Nucleotide metabolism > purines > ribonucleotide (RN) anabolism > adenylosuccinate lyase (1); Nucleotide metabolism > purines > ribonucleotide (RN) anabolism > bifunctional 5-aminoimidazole-4-carboxamide RN transformylase and IMP cyclohydrolase (1)

Nucleotide metabolism > purines > ribonucleotide (RN) anabolism > phosphoribosyldiphosphate 5-amidotransferase (2):
Horvu_MOREX_1H01G478100 Horvu_MOREX_3H01G503800

Nucleotide metabolism > purines > ribonucleotide (RN) anabolism > adenylosuccinate synthase (2):
- Horvu_MOREX_4H01G035600
- Horvu_MOREX_4H01G439100

Nucleotide metabolism > purines > ribonucleotide (RN) anabolism > glycinamide RN synthetase (GARS) (1):
- Horvu_MOREX_4H01G468800

Nucleotide metabolism > purines > ribonucleotide (RN) anabolism > glycinamide RN transformylase (1):
Horvu_MOREX_7H01G295900

Nucleotide metabolism > purines > ribonucleotide (RN) anabolism > formylglycinamidine RN synthase (3):
Horvu_MOREX_1H01G255400 Horvu_MOREX_1H01G516800 Horvu_MOREX_2H01G422900

Nucleotide metabolism > purines > ribonucleotide (RN) anabolism > aminoimidazole RN synthase (3):
- Horvu_MOREX_5H01G083900
- Horvu_MOREX_5H01G693400
- Horvu_MOREX_5H01G083800

Nucleotide metabolism > purines > ribonucleotide (RN) anabolism > aminoimidazole RN carboxylase (1):
Horvu_MOREX_3H01G174300

Nucleotide metabolism > purines > ribonucleotide (RN) anabolism > N-succinyl 5-aminoimidazole-4-carboxamide RN synthase (1):
Horvu_MOREX_5H01G406000

Nucleotide metabolism > purines > ribonucleotide (RN) anabolism > adenylosuccinate lyase (1):
Horvu_MOREX_4H01G286600

Nucleotide metabolism > purines > ribonucleotide (RN) anabolism > bifunctional 5-aminoimidazole-4-carboxamide RN transformylase and IMP cyclohydrolase (1):
- Horvu_MOREX_3H01G616600
